# Butanoate metabolism - Melitaea cinxia (Glanville fritillary)
KEGG pathway mcix00650
Organism: Melitaea cinxia (Glanville fritillary) (Eukaryotes > Animals > Insects > Lepidoptera)
Projected from a reference pathway through KEGG orthologs, so not all of it need apply to this organism.
Class: Metabolism > Carbohydrate metabolism

## GABA (gamma-Aminobutyrate) shunt (module M00027, complete in this genome)
(1) L-Glutamate => 4-Aminobutanoate. L-Glutamate <=> 4-Aminobutanoate + CO2 (R00261, EC 4.1.1.15). Catalysed by glutamate decarboxylase: 123663885, Gad1 (123667926).
(2) 4-Aminobutanoate <=> Succinate semialdehyde. 4-Aminobutanoate + 2-Oxoglutarate <=> Succinate semialdehyde + L-Glutamate (R01648, EC 2.6.1.19). Catalysed by 4-aminobutyrate aminotransferase / (S)-3-amino-2-methylpropionate transaminase: Gabat (123653551).
(3) Succinate semialdehyde => Succinate. Succinate semialdehyde + NAD+ + H2O <=> Succinate + NADH + H+ (R00713, EC 1.2.1.24). Catalysed by succinate-semialdehyde dehydrogenase: Ssadh (123658740).

## Ketone body biosynthesis, acetyl-CoA => acetoacetate/3-hydroxybutyrate/acetone (module M00088, partly present)
(1) Acetyl-CoA <=> Acetoacetyl-CoA. 2 Acetyl-CoA <=> CoA + Acetoacetyl-CoA (R00238, EC 2.3.1.9). Catalysed by acetyl-CoA C-acetyltransferase: Acat1 (123658367).
(2) Acetoacetyl-CoA + Acetyl-CoA => (S)-3-Hydroxy-3-methylglutaryl-CoA. (S)-3-Hydroxy-3-methylglutaryl-CoA + CoA <=> Acetyl-CoA + H2O + Acetoacetyl-CoA (R01978, EC 2.3.3.10). Catalysed by hydroxymethylglutaryl-CoA synthase: Hmg-s (123661572).
(3) (S)-3-Hydroxy-3-methylglutaryl-CoA => Acetoacetate + Acetyl-CoA. (S)-3-Hydroxy-3-methylglutaryl-CoA <=> Acetyl-CoA + Acetoacetate (R01360, EC 4.1.3.4). Catalysed by hydroxymethylglutaryl-CoA lyase: Hmgc (123656186).
(4) Acetoacetate <=> (R)-3-Hydroxybutanoate. (R)-3-Hydroxybutanoate + NAD+ <=> Acetoacetate + NADH + H+ (R01361, EC 1.1.1.30). Catalysed by 3-hydroxybutyrate dehydrogenase: sro (123657330), 123658548, 123660782.
(5) From the product of step 3: Acetoacetate => Acetone. Reaction R01366. No gene is listed for this step.

## Further reactions
- Acetoacetate <=> Acetoacetyl-CoA. Succinyl-CoA + Acetoacetate <=> Succinate + Acetoacetyl-CoA (R00410, EC 2.8.3.5). Catalysed by 3-oxoacid CoA-transferase: SCOT (123654306).
- Butanoyl-CoA => Crotonoyl-CoA. Butanoyl-CoA + FAD <=> FADH2 + Crotonoyl-CoA (R01175, EC 1.3.8.1). Catalysed by butyryl-CoA dehydrogenase: Arc42 (123663724).
- Crotonoyl-CoA <=> (S)-3-Hydroxybutanoyl-CoA. (S)-3-Hydroxybutanoyl-CoA <=> Crotonoyl-CoA + H2O (R03026, EC 4.2.1.17). Catalysed by enoyl-CoA hydratase: Echs1 (123657113); enoyl-CoA hydratase / long-chain 3-hydroxyacyl-CoA dehydrogenase: Mtpalpha (123669487).
- (S)-3-Hydroxybutanoyl-CoA <=> Acetoacetyl-CoA. (S)-3-Hydroxybutanoyl-CoA + NAD+ <=> Acetoacetyl-CoA + NADH + H+ (R01975, EC 1.1.1.35). Catalysed by 3-hydroxyacyl-CoA dehydrogenase: 3HCD (123660265), 123660278.
- 2-Oxoglutarate => 2-Hydroxyglutarate. 2-Hydroxyglutarate + FAD <=> 2-Oxoglutarate + FADH2 (R03534, EC 1.1.99.2). Catalysed by 2-hydroxyglutarate dehydrogenase: L2HGDH (123655576).

## Compounds on the reference map, across all species
Pyruvate; Acetyl-CoA; L-Glutamate; 2-Oxoglutarate; Succinate; Succinyl-CoA; Fumarate; Methanol; Butanoyl-CoA; Acetoacetate; Acetone; Succinate semialdehyde; Butanoic acid; Acetoacetyl-CoA; 4-Aminobutanoate; (S)-3-Hydroxy-3-methylglutaryl-CoA; (R)-Malate; Diacetyl; (R)-Acetoin; Crotonoyl-CoA; 4-Hydroxybutanoic acid; (R)-3-Hydroxybutanoate; (S)-3-Hydroxybutanoyl-CoA; Maleic acid; Butanal; (S)-Acetoin; Propan-2-ol; Vinylacetyl-CoA; Glutaconyl-1-CoA; Butanoylphosphate; 2-Hydroxyglutarate; (R,R)-Butane-2,3-diol; (S,S)-Butane-2,3-diol; 2-Hydroxyglutaryl-CoA; (R)-3-Hydroxybutanoyl-CoA; (R)-3-((R)-3-Hydroxybutanoyloxy)butanoate; (S)-2-Acetolactate; 1-Butanol; Poly-beta-hydroxybutyrate; 3-Butynoate; 3-Butyn-1-al; 3-Butyn-1-ol; 4-Hydroxybutyryl-CoA; Methyl acetate; meso-2,3-Butanediol; Propane; Butane

## Modules complete in this genome
- GABA (gamma-Aminobutyrate) shunt (M00027)

## Related pathways
- Glycolysis / Gluconeogenesis; Citrate cycle (TCA cycle); Alanine, aspartate and glutamate metabolism; Arginine and proline metabolism; Pyruvate metabolism; Vitamin B6 metabolism
